One subsystem of EMBL GEMs Mastigocladus laminosus UU774, a genome-scale metabolic model of Mastigocladus laminosus UU774: 8 reactions and 4 genes.
The model file names no subsystems; reactions are grouped by the subsystem or pathway that their identifiers have in BiGG, VMH, KEGG or MetaCyc, so a group may be only a fragment of its pathway.

1. D Lysine2 oxoglutarate aminotransferase
   2-Oxoglutarate + D-Lysine <-> D-Glutamate + 6-Amino-2-oxohexanoate  (cytosol)
   Genes: WP_072046914.1

2. D Lysinepyruvate aminotransferase
   Pyruvate + D-Lysine <-> D-Alanine + 6-Amino-2-oxohexanoate  (cytosol)
   Genes: WP_072046914.1

3. Lysine oxygenase, EC 1.13.12.2
   L-Lysine + O2 -> CO2 + H+ + H2O + 5-Aminopentanamide  (cytosol)

4. APENTAMAH, EC 3.5.1.30
   H2O + 5-Aminopentanamide -> 5-Aminopentanoate + Ammonia  (cytosol)

5. 5-aminopentanoate:2-oxoglutarate aminotransferase, EC 2.6.1.48
   2-Oxoglutarate + 5-Aminopentanoate <-> L-Glutamate + 5-Oxopentanoate  (cytosol)

6. Glutarate-semialdehyde:NAD+ oxidoreductase, EC 1.2.1.20
   H2O + NAD+ + 5-Oxopentanoate -> 2 H+ + NADH + Glutarate  (cytosol)
   Genes: WP_044452352.1 or WP_072046666.1

7. Glutaryl-CoA synthetase, EC 6.2.1.6
   ATP + CoA + Glutarate -> ADP + Phosphate + Glutaryl-CoA  (cytosol)
   Genes: WP_072047068.1

8. Glutaryl-CoA dehydrogenase (citosol), EC 1.3.99.7
   FAD + H+ + Glutaryl-CoA -> Crotonoyl-CoA + CO2 + FADH2  (cytosol)

Genes: WP_072046914.1, WP_072047068.1, WP_044452352.1, WP_072046666.1

Subsystem: Lysine metabolism